Coenzyme A biosynthesis in Thermosediminibacter oceani DSM 16646

Class: Cofactor biosynthesis. Proteins placed by automatic annotation (unreviewed entries).

Sub-pathway: CoA from (R)-pantothenate
Step 1 of 5: pantothenate kinase (EC 2.7.1.33). Genes: coaX (Toce_2084, D9S0E1)
  (R)-pantothenate + ATP = (R)-4'-phosphopantothenate + ADP + H(+) [RHEA:16373]
Step 3 of 5: phosphopantothenoylcysteine decarboxylase (EC 4.1.1.36); phosphopantothenate--cysteine ligase (CTP) (EC 6.3.2.5). Genes: coaBC (Toce_1024, D9S309)
  N-[(R)-4-phosphopantothenoyl]-L-cysteine + H(+) = (R)-4'-phosphopantetheine + CO2 [RHEA:16793]
  (R)-4'-phosphopantothenate + L-cysteine + CTP = N-[(R)-4-phosphopantothenoyl]-L-cysteine + CMP + diphosphate + H(+) [RHEA:19397]
Step 4 of 5: pantetheine-phosphate adenylyltransferase (EC 2.7.7.3). Genes: coaD (Toce_1041, D9S326)
  (R)-4'-phosphopantetheine + ATP + H(+) = 3'-dephospho-CoA + diphosphate [RHEA:19801]
Step 5 of 5: dephospho-CoA kinase (EC 2.7.1.24). Genes: coaE (Toce_1652, D9RYG5)
  3'-dephospho-CoA + ATP = ADP + CoA + H(+) [RHEA:18245]
